# Toluene degradation - Pseudanabaena sp. ABRG5-3
KEGG pathway pser00623
Organism: Pseudanabaena sp. ABRG5-3 (Prokaryotes > Bacteria > Cyanobacteriota > Pseudanabaena)
Derived from the reference map by orthology, which does not show that the pathway is active here.
Class: Metabolism > Xenobiotics biodegradation and metabolism

## Reactions
* 3-Chloro-2-methyldienelactone => 3-Chloro-2-methylmaleylacetate. 3-Chloro-2-methyldienelactone + H2O <=> 3-Chloro-2-methylmaleylacetate (R09220, EC 3.1.1.45). Catalysed by carboxymethylenebutenolidase: ABRG53_1395.
* 2-Chloro-5-methyl-cis-dienelactone => 2-Chloro-5-methylmaleylacetate. 2-Chloro-5-methyl-cis-dienelactone + H2O <=> 2-Chloro-5-methylmaleylacetate (R09222, EC 3.1.1.45). Catalysed by carboxymethylenebutenolidase: ABRG53_1395.
